A KEGG organism pathway
Organism: Fischerella sp. NIES-3754 (Prokaryotes > Bacteria > Cyanobacteriota > Fischerella)
Genes are placed on KEGG's reference pathway by orthology. The organism may not use every step.

Reactions:
  Urea => CO2. Urea + H2O <=> CO2 + 2 Ammonia (R00131, EC 3.5.1.5). Catalysed by urease subunit alpha: FIS3754_44610; urease subunit beta: FIS3754_44600; urease subunit gamma: FIS3754_44590.
  Urea => HCO3-. Urea + 2 H2O <=> HCO3- + 2 Ammonia (R13420, EC 3.5.1.5). Catalysed by urease subunit alpha: FIS3754_44610; urease subunit beta: FIS3754_44600; urease subunit gamma: FIS3754_44590.
  1-Carboxybiuret => Urea-1,3-dicarboxylate. 1-Carboxybiuret + H2O <=> Urea-1,3-dicarboxylate + Ammonia (R12333, EC 3.5.1.131). Catalysed by 1-carboxybiuret hydrolase: FIS3754_34730.

The pathway described above: Atrazine degradation - Fischerella sp. NIES-3754
KEGG pathway fis00791
Class: Metabolism > Xenobiotics biodegradation and metabolism
